Polypeptide chain elongation in Nakamurella aerolata

Class: Protein biosynthesis. Proteins placed by automatic annotation (unreviewed entries).

Other members. Genes: efp (HKD39_16720, A0A849AC77)
